Polypeptide chain elongation in Burkholderia reimsis

Class: Protein biosynthesis. Proteins placed by automatic annotation (unreviewed entries).

Other members. Genes: efp (DPV79_05135, A0A365R0H9)
